Mannose type O-glycan biosynthesis - Mycobacterium kiyosense
KEGG pathway mky00515
Organism: Mycobacterium kiyosense (Prokaryotes > Bacteria > Actinomycetota > Mycobacterium)
The steps and any description are KEGG's general ones. This genome's genes are matched to them by orthology.
Only part of this genome's gene assignments is listed here.
Class: Metabolism > Glycan biosynthesis and metabolism

Biosynthesis of mammalian O-mannosyl glycans is initiated by the transfer of mannose from mannose-P-Dol to serine or threonine residue, followed by extensions with N-acetylglucosamine (GlcNAc) and galactose (Gal) to generate core M1, M2 and M3 glycans. Core M1 and M2 glycans can then be further attached by fucose residues, sialic acid terminals and sulfatded glucuroinc acid terminals. Core M3 glycan is involved in the synthesis of alpha-dystroglycan, a heavily glycosylated protein found in muscle and brain tissues. Core M3 glycan contains a tandem repeat of ribitol 5-phosphate (Rbo5P) and -alpha3-GlcA-beta3-Xyl- repeating structures. Defects of genes encoding core glycans and modified core M3 glycans are associated with various congenital diseases, such as muscular dystrophies caused by reduced O-mannosylation of alpha-dystroglycan in skeletal muscles.

## Reactions
* Dolichyl phosphate D-mannose + [Protein]-L-serine => (Man)1 (Ser/Thr)1. Dolichyl phosphate D-mannose + [Protein]-L-serine <=> Dolichyl phosphate + G13027 (R07620, EC 2.4.1.109). Catalysed by dolichyl-phosphate-mannose-protein mannosyltransferase: pmt (IWGMT90018_51820).
